MapMan bin: Lipid metabolism > fatty acid biosynthesis > plastidial fatty acid synthase (ptFAS) system > termination of fatty acid chains > oleoyl-ACP thioesterase (FATA)
Species: Erigeron canadensis
Database: MapMan bin assignment (PLAZA 5.0)
Identifier: 5.1.4.7.1
Parent bin: Lipid metabolism > fatty acid biosynthesis > plastidial fatty acid synthase (ptFAS) system > termination of fatty acid chains

Genes assigned to this bin (3):
- ECA236G4093
- ECA247G2460
- ECA248G2343
